2341083.3 (emmamglass/ProbioticsAndWomensHealth): Purine metabolism
Organism: Mycobacterium innocens
84 reactions and 159 genes.
The model file names no subsystems; reactions are grouped by the subsystem or pathway that their identifiers have in BiGG, VMH, KEGG or MetaCyc, so a group may be only a fragment of its pathway.
Identifiers like cmq:B840_02390 are KEGG genes, often of other species, which seem to stand in for this genome's matching genes.

1. 3.6.4.9-RXN, EC 3.6.1.15, 3.6.1.3, 3.6.1.5
   H2O + ATP -> ADP + Phosphate + H+  (cytosol)
   Genes: cmq:B840_02390 or mchi:AN480_12790 or nga:Ngar_c22130 or mxe:MYXE_22360 or lfp:Y981_01885 or fal:FRAAL0989 or tro:trd_1414 or bsol:FSW04_01935 or cap:CLDAP_36590 or mll:B1R94_18005 or rmr:Rmar_2454 or pbf:CFX0092_B0866 or aaxa:NCTC10138_00241 or dax:FDQ92_05170 or cceu:CBR64_12045 or gps:C427_1952 or css:Cst_c09500 or cef:CE0407 or pdl:Pyrde_0875 or mana:MAMMFC1_02834 or sti:Sthe_1816

2. Adenylate Cyclase, Nucleus, EC 4.6.1.1
   ATP -> cAMP + PPi + H+  (cytosol)
   Genes: msm:MSMEG_0228 or msb:LJ00_18780 or mkn:MKAN_06280 or fri:FraEuI1c_6737 or mye:AB431_06545 or msa:Mycsm_03915 or pmat:BBI11_01925 or mkn:MKAN_06285 or aba:Acid345_2395 or ssan:NX02_18145 or mkn:MKAN_22940 or noh:G5V57_16735 or rhl:LPU83_pLPU83d0820 or mll:B1R94_07340 or tom:BWR18_03095 or mter:4434518_01034 or ter:Tery_3412 or noh:G5V57_28390 or sok:D0B54_19505 or rbm:TEF_07415 or mxe:MYXE_22350 or lch:Lcho_0045 or mkn:MKAN_06710 or sil:SPO3455 or rga:RGR602_CH00817 or lej:ETW24_18910 or lep:Lepto7376_3062 or lfs:HFV01_24045 or chel:AL346_04475 or mkn:MKAN_08040 or labp:FJ695_14090 or bof:FQV39_14950 or mkn:MKAN_12635 or mets:DK389_24730 or hoh:Hoch_1901 or mmic:RN08_1798 or mkn:MKAN_27995 or emx:FKV68_21460 or mmi:MMAR_4340 or oac:Oscil6304_3621 or nog:GKE62_09715 or arp:NIES39_E02730 or mmc:Mmcs_1236

3. Adenosine 3',5'-Phosphate 5'-Nucleotidohydrolase, Nucleus, EC 3.1.4.17, 3.1.4.53
   H2O + cAMP -> AMP + H+  (cytosol)
   Genes: fsy:FsymDg_3445

4. Guanylate Cyclase, Nucleus, EC 4.6.1.1, 4.6.1.2
   GTP -> cGMP + PPi + H+  (cytosol)
   Genes: msm:MSMEG_0228 or msb:LJ00_18780 or mkn:MKAN_06280 or fri:FraEuI1c_6737 or mye:AB431_06545 or msa:Mycsm_03915 or pmat:BBI11_01925 or mkn:MKAN_06285 or aba:Acid345_2395 or ssan:NX02_18145 or mkn:MKAN_22940 or noh:G5V57_16735 or rhl:LPU83_pLPU83d0820 or mll:B1R94_07340 or tom:BWR18_03095 or mter:4434518_01034 or ter:Tery_3412 or noh:G5V57_28390 or sok:D0B54_19505 or rbm:TEF_07415 or mxe:MYXE_22350 or lch:Lcho_0045 or mkn:MKAN_06710 or sil:SPO3455 or rga:RGR602_CH00817 or lej:ETW24_18910 or lep:Lepto7376_3062 or lfs:HFV01_24045 or chel:AL346_04475 or mkn:MKAN_08040 or labp:FJ695_14090 or bof:FQV39_14950 or mkn:MKAN_12635 or mets:DK389_24730 or hoh:Hoch_1901 or mmic:RN08_1798 or mkn:MKAN_27995 or emx:FKV68_21460 or mmi:MMAR_4340 or oac:Oscil6304_3621 or nog:GKE62_09715 or arp:NIES39_E02730 or mmc:Mmcs_1236

5. Phosphoribosylaminoimidazole-Succinocarboxamide Synthetase, EC 6.3.2.6
   L-Aspartate + 5'-Phosphoribosyl-4-carboxy-5-aminoimidazole + ATP -> SAICAR + ADP + Phosphate + 2 H+  (cytosol)
   Genes: pra:PALO_01055 or mkn:MKAN_11130

6. 6-N-(1,2-Dicarboxyethyl)Amp Amp-Lyase, EC 4.3.2.2
   SAICAR <-> Fumarate + AICAR  (cytosol)
   Genes: mkn:MKAN_11150

7. 6-N-(1,2-dicarboxyethyl)AMP AMP-lyase, EC 4.3.2.2
   Adenylosuccinate <-> AMP + Fumarate  (cytosol)
   Genes: mkn:MKAN_11150

8. 10-Formyltetrahydrofolate:5'-phosphoribosyl-5-amino-4-, EC 2.1.2.3
   10-Formyltetrahydrofolate + AICAR <-> FAICAR + Tetrahydrofolate  (cytosol)
   Genes: mkn:MKAN_08950

9. Phosphoribosylglycinamide Formyltransferase, EC 2.1.2.2
   10-Formyltetrahydrofolate + GAR <-> H+ + Tetrahydrofolate + N-Formyl-GAR  (cytosol)
   Genes: mkn:MKAN_17710 or mkn:MKAN_08955

10. Phosphoribosylformylglycinamidine Synthase, EC 6.3.5.3
   N-Formyl-GAR + H2O + ATP + L-Glutamine -> ADP + Phosphate + L-Glutamate + H+ + 5'-Phosphoribosylformylglycinamidine  (cytosol)
   Genes: hco:LOKO_01542 or taci:TDSAC_1210 or opr:Ocepr_0685

11. Phosphoribosylformylglycinamidine Cyclo-Ligase, EC 6.3.3.1
   5'-Phosphoribosylformylglycinamidine + ATP <-> AIR + ADP + Phosphate + H+  (cytosol)
   Genes: mkn:MKAN_10865

12. 5-Amino-1-(5-Phospho-D-Ribosyl)Imidazole:Carbon-Dioxide Ligase (Adp-Forming), EC 6.3.4.18
   ATP + H2CO3 + AIR -> 5-phosphoribosyl-5-carboxyaminoimidazole + ADP + Phosphate + 2 H+  (cytosol)
   Genes: mkn:MKAN_21080

13. IMP 1,2-hydrolase (decyclizing), EC 2.1.2.3, 3.5.4.10
   FAICAR -> H2O + IMP  (cytosol)
   Genes: mkn:MKAN_08950

14. IMP dehydrogenase, EC 1.1.1.205
   IMP + H2O + NAD <-> XMP + NADH + H+  (cytosol)
   Genes: cau:Caur_0616 or mkn:MKAN_20295 or mkn:MKAN_00415 or paby:Ga0080574_TMP4507 or mfv:Mfer_0194 or pth:PTH_0801 or mkn:MKAN_20290

15. Gmp Synthetase, EC 6.3.4.1, 6.3.5.2
   ATP + NH3 + XMP -> PPi + AMP + 3 H+ + GMP  (cytosol)
   Genes: mkn:MKAN_20355

16. Guanylate Kinase, EC 2.7.4.8
   ATP + H+ + GMP <-> ADP + GDP  (cytosol)
   Genes: mkn:MKAN_26635 or pvn:A7sIIA15_03470

17. 5'-AMP nucleotidase, EC 3.1.3.5
   H2O + GMP <-> Guanosine + Phosphate  (cytosol)
   Genes: bana:BARAN1_0251 or avi:Avi_3711

18. Guanosine ribohydrolase, EC 3.2.2.1
   H2O + Guanosine <-> Guanine + beta-D-Ribofuranose  (cytosol)
   Genes: mtu:Rv3393

19. Diphosphate 5-Phospho-Alpha-D-Ribosyltransferase, EC 2.4.2.22, 2.4.2.7, 2.4.2.8
   Guanine + PRPP -> PPi + H+ + GMP  (cytosol)
   Genes: mkn:MKAN_26185 or mxe:MYXE_04530 or mkn:MKAN_12530 or syf:Synpcc7942_2454

20. Guanine Deaminase, EC 3.5.4.3
   H2O + H+ + Guanine -> NH3 + XAN  (cytosol)
   Genes: strt:A8713_27690 or rbz:B9057_04845

21. Xanthine Dehydrogenase, EC 1.1.1.204, 1.17.1.4
   XAN + H2O + NAD <-> Urate + NADH + H+  (cytosol)
   Genes: mkn:MKAN_18460 or mkn:MKAN_18455 or mkn:MKAN_18465 or sxi:SXIM_02180 or amq:AMETH_3082 or bcl:ABC3744

22. Urate,Nadh:Oxygen Oxidoreductase (5-Hydroxyisourate Forming), EC 1.14.13.113
   NADH + O2 + H+ + Urate -> 5-Hydroxyisourate + H2O + NAD  (cytosol)
   Genes: mmm:W7S_21580 or gmr:GmarT_00540 or lok:Loa_01595

23. Hypoxanthine:Nad+ Oxidoreductase, EC 1.17.1.4
   HYXN + H2O + NAD <-> NADH + H+ + XAN  (cytosol)
   Genes: mkn:MKAN_18460 or mkn:MKAN_18455 or mkn:MKAN_18465 or sxi:SXIM_02180 or amq:AMETH_3082 or bcl:ABC3744

24. Xmp:Pyrophosphate Phosphoribosyltransferase, EC 2.4.2.22, 2.4.2.8
   PRPP + XAN -> PPi + H+ + XMP  (cytosol)
   Genes: mxe:MYXE_04530 or mkn:MKAN_12530

25. GMP synthase, EC 6.3.5.2
   H2O + ATP + L-Glutamine + XMP -> PPi + AMP + L-Glutamate + 3 H+ + GMP  (cytosol)
   Genes: mkn:MKAN_20355

26. Xanthosine 5'-Phosphate Phosphohydrolase, EC 3.1.3.5
   H2O + XMP -> Xanthosine + Phosphate  (cytosol)
   Genes: bana:BARAN1_0251 or avi:Avi_3711

27. RXN0-363, EC 3.2.2.1, 3.2.2.8
   H2O + Xanthosine <-> D-Ribose + XAN  (cytosol)
   Genes: mtu:Rv3393

28. Xanthosine:Orthophosphate Ribosyltransferase, EC 2.4.2.-, 2.4.2.1
   XAN + Ribose 1-phosphate -> Phosphate + Xanthosine  (cytosol)
   Genes: mkn:MKAN_20835

29. Deoxyguanosine:orthophosphate ribosyltransferase, EC 2.4.2.1, 2.4.2.4
   Guanine + deoxyribose-1-phosphate -> Phosphate + Deoxyguanosine  (cytosol)
   Genes: mkn:MKAN_20835

30. dGTP triphosphohydrolase, EC 3.1.5.1
   H2O + dGTP <-> Deoxyguanosine + H+ + Triphosphate  (cytosol)
   Genes: mkn:MKAN_04675

31. Purine Nucleoside Phosphorylase, EC 2.4.2.1, 2.4.2.15
   Guanine + Ribose 1-phosphate -> Phosphate + Guanosine  (cytosol)
   Genes: mkn:MKAN_20835

32. Inosinase, EC 3.2.2.1, 3.2.2.2
   H2O + Inosine <-> HYXN + beta-D-Ribofuranose  (cytosol)
   Genes: mtu:Rv3393

33. Hypoxanthine Phosphoribosyltransferase, EC 2.4.2.8
   PRPP + HYXN -> PPi + H+ + IMP  (cytosol)
   Genes: mxe:MYXE_04530 or mkn:MKAN_12530

34. 5'-AMP nucleotidase, EC 3.1.3.5, 3.1.3.99
   H2O + IMP <-> Inosine + Phosphate  (cytosol)
   Genes: bana:BARAN1_0251 or avi:Avi_3711

35. Adenosine Deaminase, EC 3.5.4.4
   H2O + H+ + Adenosine <-> NH3 + Inosine  (cytosol)
   Genes: mkn:MKAN_20790

36. ADENYLOSUCCINATE-SYNTHASE-RXN, EC 6.3.4.4
   GTP + L-Aspartate + IMP -> Phosphate + GDP + 2 H+ + Adenylosuccinate  (cytosol)
   Genes: mkn:MKAN_17655

37. Inosine:Phosphate Alpha-D-Ribosyltransferase, EC 2.4.2.1, 2.4.2.15
   HYXN + Ribose 1-phosphate -> Phosphate + Inosine  (cytosol)
   Genes: mkn:MKAN_20835

38. Deoxyinosine:orthophosphate ribosyltransferase, EC 2.4.2.1, 2.4.2.4
   HYXN + deoxyribose-1-phosphate -> Phosphate + Deoxyinosine  (cytosol)
   Genes: mkn:MKAN_20835

39. Deoxyadenosine Aminohydrolase, EC 3.5.4.4
   H2O + H+ + Deoxyadenosine <-> Deoxyinosine + NH3  (cytosol)
   Genes: mkn:MKAN_20790

40. N-Ribosyladenine Ribohydrolase, EC 3.2.2.1, 3.2.2.7
   H2O + Adenosine <-> Adenine + beta-D-Ribofuranose  (cytosol)
   Genes: mtu:Rv3393

41. ADENPRIBOSYLTRAN-RXN, EC 2.4.2.7, 2.4.2.8
   PRPP + Adenine -> PPi + AMP + H+  (cytosol)
   Genes: mkn:MKAN_26185 or mxe:MYXE_04530 or mkn:MKAN_12530 or syf:Synpcc7942_2454

42. Purine Nucleoside Phosphorylase, EC 2.4.2.1
   Phosphate + Adenosine <-> Adenine + Ribose 1-phosphate  (cytosol)
   Genes: mkn:MKAN_20835

43. Deoxyadenosine:orthophosphate ribosyltransferase, EC 2.4.2.1
   Adenine + deoxyribose-1-phosphate -> Phosphate + Deoxyadenosine  (cytosol)
   Genes: mkn:MKAN_20835

44. Amp Phosphoribohydrolase, EC 3.2.2.4
   H2O + AMP <-> alpha-D-Ribose 5-phosphate + Adenine  (cytosol)
   Genes: paet:NCTC13378_01021

45. Gtp Diphosphokinase, EC 2.7.6.5
   ATP + GTP <-> Guanosine 5'-triphosphate,3'-diphosphate + AMP + 2 H+  (cytosol)
   Genes: mkn:MKAN_26190 or chrm:FYK34_02505 or mkn:MKAN_08790

46. Guanosine-5'-Triphosphate,3'-Diphosphate Pyrophosphatase, EC 3.6.1.11, 3.6.1.40
   H2O + Guanosine 5'-triphosphate,3'-diphosphate -> Phosphate + H+ + Guanosine 3',5'-bis(diphosphate)  (cytosol)
   Genes: mkn:MKAN_18395 or mkn:MKAN_08450 or crd:CRES_1615

47. Guanosine-3',5'-bis(diphosphate) 3'-pyrophosphohydrolase, EC 3.1.7.2
   Guanosine 3',5'-bis(diphosphate) + H2O -> GDP + PPi  (cytosol)
   Genes: mkn:MKAN_26190

48. Sulfate Adenylyltransferase, EC 2.7.7.4
   APS + PPi -> ATP + Sulfate  (cytosol)
   Genes: spc:Sputcn32_3042 or mkn:MKAN_06510 or rpe:RPE_1761 or gsu:GSU1718 or agm:DCE93_10115 or mkn:MKAN_06515 or star:G3545_22785 or nmv:NITMOv2_0338 or mee:DA075_27050 or alus:STSP2_00020 or fpla:A4U99_03100 or rpc:RPC_4017

49. Atp:Damp Phosphotransferase, EC 2.7.4.11, 2.7.4.3
   dAMP + ATP + H+ <-> dADP + ADP  (cytosol)
   Genes: mkn:MKAN_19855

50. 2'-Deoxyadenosine 5'-diphosphate:oxidized-thioredoxin, EC 1.17.4.1
   ADP + trdrd <-> H2O + dADP + trdox  (cytosol)
   Genes: mkn:MKAN_19005 or mkn:MKAN_23190 or mkr:MKOR_38700 or mxe:MYXE_34590 or nno:NONO_c67650 or pml:ATP_00187

51. dATP:pyruvate 2-O-phosphotransferase, EC 2.7.1.40
   Phosphoenolpyruvate + H+ + dADP <-> dATP + Pyruvate  (cytosol)
   Genes: mlp:MLM_2537 or mkn:MKAN_27955

52. GTP:pyruvate 2-O-phosphotransferase, EC 2.7.1.40
   GDP + Phosphoenolpyruvate + H+ <-> Pyruvate + GTP  (cytosol)
   Genes: mlp:MLM_2537 or mkn:MKAN_27955

53. dATP:pyruvate O2-phosphotransferase, EC 2.7.1.40
   Phosphoenolpyruvate + H+ + dGDP <-> dGTP + Pyruvate  (cytosol)
   Genes: mlp:MLM_2537 or mkn:MKAN_27955

54. 2'-Deoxyguanosine 5'-triphosphate diphosphohydrolase, EC 3.6.1.-, 3.6.1.19
   H2O + dGTP -> PPi + 2 H+ + dGMP  (cytosol)
   Genes: mkn:MKAN_08475 or gct:GC56T3_0826 or mkn:MKAN_06155

55. Dgmp Phosphotransferase, EC 2.7.4.12, 2.7.4.8
   dGMP + ATP + H+ <-> ADP + dGDP  (cytosol)
   Genes: mkn:MKAN_26635 or pvn:A7sIIA15_03470

56. 2'-Deoxyguanosine 5'-diphosphate:oxidized-thioredoxin, EC 1.17.4.1
   GDP + trdrd <-> dGDP + H2O + trdox  (cytosol)
   Genes: mkn:MKAN_19005 or mkn:MKAN_23190 or mkr:MKOR_38700 or mxe:MYXE_34590 or nno:NONO_c67650 or pml:ATP_00187

57. Dgdp Phosphotransferase, EC 2.7.4.6
   ATP + dGDP <-> ADP + dGTP  (cytosol)
   Genes: mkn:MKAN_05350

58. 2'-Deoxyguanosine 5'-monophosphate phosphohydrolase, EC 3.1.3.5
   H2O + dGMP -> Deoxyguanosine + Phosphate  (cytosol)
   Genes: bana:BARAN1_0251 or avi:Avi_3711

59. Dadp Phosphotransferase, EC 2.7.4.6
   ATP + dADP <-> ADP + dATP  (cytosol)
   Genes: mkn:MKAN_05350

60. Adenylokinase, EC 2.7.4.3
   ATP + AMP + H+ <-> 2 ADP  (cytosol)
   Genes: mkn:MKAN_19855

61. P1,P4-Bis(5'-nucleosyl)-tetraphosphate nucleotidohydrolase, EC 3.6.1.17
   XppppX + H2O -> XTP + H+ + XMP  (cytosol)
   Genes: pyw:PYWP30_01139

62. XTP pyrophosphohydrolase, EC 3.6.1.-, 3.6.1.19, 3.6.1.66
   XTP + H2O -> PPi + 2 H+ + XMP  (cytosol)
   Genes: mkn:MKAN_08475 or gct:GC56T3_0826 or mkn:MKAN_06155

63. Bis(5'-Nucleosyl)-Tetraphosphatase (Asymmetrical), EC 3.6.1.17
   GppppG + H2O -> GMP + GTP + H+  (cytosol)
   Genes: pyw:PYWP30_01139

64. Adenylylsulfate Kinase, EC 2.7.1.25
   ATP + APS <-> 3-phosphoadenylylsulfate + ADP + H+  (cytosol)
   Genes: mkn:MKAN_06510 or rpe:RPE_1761 or star:G3545_22785 or nmv:NITMOv2_0338 or alus:STSP2_00020 or fpla:A4U99_03100 or rpc:RPC_4017

65. Adp-Ribose Pyrophosphatase, EC 3.6.1.-, 3.6.1.13, 3.6.1.21
   ADPribose + H2O -> AMP + 2 H+ + ribose-5-phosphate  (cytosol)
   Genes: cry:B7495_17085 or mta:Moth_1504 or gtl:EP073_01665

66. Ureidoglycine Aminohydrolase, EC 3.5.3.-, 3.5.3.26
   Ureidoglycine + H2O -> Ureidoglycolate + NH3  (cytosol)
   Genes: mchi:AN480_10060

67. 1-(5'-Phosphoribosyl)-5-Amino-4-Imidazolecarboxamide:Pyrophosphate Phosphoribosyltransferase, EC 2.4.2.7
   5-Amino-4-imidazolecarboxyamide + PRPP -> AICAR + PPi + H+  (cytosol)
   Genes: mkn:MKAN_26185 or syf:Synpcc7942_2454

68. 5'-Nucleotidase, EC 3.1.3.5
   H2O + AMP -> Phosphate + Adenosine  (cytosol)
   Genes: bana:BARAN1_0251 or avi:Avi_3711

69. ADENOSINE-KINASE-RXN, EC 2.7.1.20, 2.7.1.74
   ATP + Adenosine -> ADP + AMP + H+  (cytosol)
   Genes: mkn:MKAN_02920

70. 2'-Deoxyadenosine 5'-monophosphate phosphohydrolase, EC 3.1.3.5
   H2O + dAMP -> Deoxyadenosine + Phosphate  (cytosol)
   Genes: bana:BARAN1_0251 or avi:Avi_3711

71. APS:ATP adenylyltransferase, EC 2.7.7.53
   ATP + APS -> Sulfate + H+ + AppppA  (cytosol)
   Genes: plap:EAO79_07060 or mmal:CKJ54_13250 or dma:DMR_24830 or suli:C1J05_04215 or mkn:MKAN_26040

72. P1,P4-Bis(5'-Adenosyl)-Tetraphosphate Adenylohydrolase, EC 3.6.1.17, 3.6.1.61
   AppppA + H2O <-> ATP + AMP + H+  (cytosol)
   Genes: pyw:PYWP30_01139 or dge:Dgeo_1007 or tco:Theco_2395

73. Bis(5'-Nucleosyl)-Tetraphosphatase (Symmetrical), EC 3.6.1.41
   H2O + AppppA <-> 2 ADP  (cytosol)
   Genes: dih:G7047_01950

74. ADP:ATP adenylyltransferase, EC 2.7.7.53
   ATP + ADP -> Phosphate + H+ + AppppA  (cytosol)
   Genes: plap:EAO79_07060 or mmal:CKJ54_13250 or dma:DMR_24830 or suli:C1J05_04215 or mkn:MKAN_26040

75. Glutamine Ribosylpyrophosphate 5-Phosphate Amidotransferase, EC 2.4.2.14
   H2O + L-Glutamine + PRPP -> 5-Phosphoribosylamine + PPi + L-Glutamate + H+  (cytosol)
   Genes: mkn:MKAN_10870

76. Phosphoribosylglycinamide Synthetase, EC 6.3.4.13
   ATP + Glycine + 5-Phosphoribosylamine -> ADP + Phosphate + H+ + GAR  (cytosol)
   Genes: mtw:CQW49_04980 or mkn:MKAN_11235

77. GTP diphosphohydrolase (diphosphate-forming), EC 3.6.1.19, 3.6.1.8
   H2O + GTP -> PPi + 2 H+ + GMP  (cytosol)
   Genes: mkn:MKAN_08475 or gct:GC56T3_0826 or mkn:MKAN_06155

78. 5-carboxyamino-1-(5-phospho-D-ribosyl)imidazole carboxymutase, EC 5.4.99.18
   5'-Phosphoribosyl-4-carboxy-5-aminoimidazole -> H+ + 5-phosphoribosyl-5-carboxyaminoimidazole  (cytosol)
   Genes: mkn:MKAN_21085 or tce:A3L02_01420

79. ATP:IDP phosphotransferase, EC 2.7.4.6
   ATP + IDP <-> ADP + ITP  (cytosol)
   Genes: mkn:MKAN_05350

80. Inosine 5'-triphosphate pyrophosphohydrolase, EC 3.6.1.-, 3.6.1.19, 3.6.1.8
   H2O + ITP -> PPi + 2 H+ + IMP  (cytosol)
   Genes: mkn:MKAN_08475 or gct:GC56T3_0826 or mkn:MKAN_06155

81. ATP:ADP phosphatransferase
   ->
   Genes: mkn:MKAN_05350 Closed in the default model.

82. Gdp Phosphotransferase, EC 2.7.4.6
   ATP + GDP <-> ADP + GTP  (cytosol)
   Genes: mkn:MKAN_05350

83. Atp:Didp Phosphotransferase, EC 2.7.4.6
   dIDP + ATP <-> dITP + ADP  (cytosol)
   Genes: mkn:MKAN_05350

84. 2'-Deoxyinosine-5'-triphosphate pyrophosphohydrolase, EC 3.6.1.-, 3.6.1.19
   dITP + H2O -> dIMP + PPi + 2 H+  (cytosol)
   Genes: mkn:MKAN_08475 or gct:GC56T3_0826 or mkn:MKAN_06155

Genes: cmq:B840_02390, mchi:AN480_12790, nga:Ngar_c22130, mxe:MYXE_22360, lfp:Y981_01885, fal:FRAAL0989, tro:trd_1414, bsol:FSW04_01935, cap:CLDAP_36590, mll:B1R94_18005, rmr:Rmar_2454, pbf:CFX0092_B0866, aaxa:NCTC10138_00241, dax:FDQ92_05170, cceu:CBR64_12045, gps:C427_1952, css:Cst_c09500, cef:CE0407, pdl:Pyrde_0875, mana:MAMMFC1_02834, sti:Sthe_1816, mkn:MKAN_18460, mkn:MKAN_18455, mkn:MKAN_18465, sxi:SXIM_02180, amq:AMETH_3082, bcl:ABC3744, msm:MSMEG_0228, msb:LJ00_18780, mkn:MKAN_06280, fri:FraEuI1c_6737, mye:AB431_06545, msa:Mycsm_03915, pmat:BBI11_01925, mkn:MKAN_06285, aba:Acid345_2395, ssan:NX02_18145, mkn:MKAN_22940, noh:G5V57_16735, rhl:LPU83_pLPU83d0820, mll:B1R94_07340, tom:BWR18_03095, mter:4434518_01034, ter:Tery_3412, noh:G5V57_28390, sok:D0B54_19505, rbm:TEF_07415, mxe:MYXE_22350, lch:Lcho_0045, mkn:MKAN_06710, sil:SPO3455, rga:RGR602_CH00817, lej:ETW24_18910, lep:Lepto7376_3062, lfs:HFV01_24045, chel:AL346_04475, mkn:MKAN_08040, labp:FJ695_14090, bof:FQV39_14950, mkn:MKAN_12635, mets:DK389_24730, hoh:Hoch_1901, mmic:RN08_1798, mkn:MKAN_27995, emx:FKV68_21460, mmi:MMAR_4340, oac:Oscil6304_3621, nog:GKE62_09715, arp:NIES39_E02730, mmc:Mmcs_1236, cau:Caur_0616, mkn:MKAN_20295, mkn:MKAN_00415, paby:Ga0080574_TMP4507, mfv:Mfer_0194, pth:PTH_0801, mkn:MKAN_20290, mkn:MKAN_10865, pra:PALO_01055, mkn:MKAN_11130, mkn:MKAN_26190, chrm:FYK34_02505, mkn:MKAN_08790, spc:Sputcn32_3042, mkn:MKAN_06510, rpe:RPE_1761, gsu:GSU1718, agm:DCE93_10115, mkn:MKAN_06515, star:G3545_22785, nmv:NITMOv2_0338, mee:DA075_27050, alus:STSP2_00020, fpla:A4U99_03100, rpc:RPC_4017, mkn:MKAN_18395, mkn:MKAN_08450, crd:CRES_1615, mkn:MKAN_19855, mkn:MKAN_19005, mkn:MKAN_23190, mkr:MKOR_38700, mxe:MYXE_34590, nno:NONO_c67650, pml:ATP_00187, hco:LOKO_01542, taci:TDSAC_1210, opr:Ocepr_0685, pyw:PYWP30_01139, dge:Dgeo_1007, tco:Theco_2395, mkn:MKAN_20355, mkn:MKAN_17710, mkn:MKAN_08955, cry:B7495_17085, mta:Moth_1504, gtl:EP073_01665, mchi:AN480_10060, mkn:MKAN_08950, mkn:MKAN_26185, mxe:MYXE_04530, mkn:MKAN_12530, syf:Synpcc7942_2454, mkn:MKAN_26635, pvn:A7sIIA15_03470, bana:BARAN1_0251, avi:Avi_3711, mmm:W7S_21580, gmr:GmarT_00540, lok:Loa_01595, plap:EAO79_07060, mmal:CKJ54_13250, dma:DMR_24830, suli:C1J05_04215, mkn:MKAN_26040, mkn:MKAN_21080, fsy:FsymDg_3445, dih:G7047_01950, mkn:MKAN_10870, strt:A8713_27690, rbz:B9057_04845, mtw:CQW49_04980, mkn:MKAN_11235, mlp:MLM_2537, mkn:MKAN_27955, mkn:MKAN_11150, mkn:MKAN_08475, gct:GC56T3_0826, mkn:MKAN_06155, mkn:MKAN_21085, tce:A3L02_01420, mkn:MKAN_05350, mkn:MKAN_17655, mkn:MKAN_20790, mkn:MKAN_20835, mtu:Rv3393, mkn:MKAN_02920, paet:NCTC13378_01021, mkn:MKAN_04675